GMP biosynthesis in Pseudomonas deceptionensis

Class: Purine metabolism. Proteins placed by automatic annotation (unreviewed entries).

Sub-pathway: GMP from XMP (L-Gln route)
Step 1 of 1: GMP synthase (glutamine-hydrolyzing) (EC 6.3.5.2). Genes: guaA (SAMN04489800_1773, A0A0J6JCZ6)
  XMP + L-glutamine + ATP + H2O = GMP + L-glutamate + AMP + diphosphate + 2 H(+) [RHEA:11680]
